DNA damage response > DNA repair polymerase activities > DNA polymerase lambda (POLL)
Gossypium hirsutum, MapMan bin assignment (PLAZA 5.0)

Identifier: 14.2.4
Parent bin: DNA damage response > DNA repair polymerase activities

Genes assigned to this bin (2):
- Gohir.D01G132600
- Gohir.A01G141200
